UDP-alpha-D-glucuronate biosynthesis in Fusarium poae

Class: Nucleotide-sugar biosynthesis. Proteins placed by automatic annotation (unreviewed entries).

Sub-pathway: UDP-alpha-D-glucuronate from UDP-alpha-D-glucose
Step 1 of 1: UDP-glucose 6-dehydrogenase (EC 1.1.1.22). Genes: FPOA_06107 (A0A1B8AYI7)
  UDP-alpha-D-glucose + 2 NAD(+) + H2O = UDP-alpha-D-glucuronate + 2 NADH + 3 H(+) [RHEA:23596]
